L-threonine biosynthesis in Trinickia terrae

Class: Amino-acid biosynthesis. Proteins placed by automatic annotation (unreviewed entries).

Sub-pathway: L-threonine from L-aspartate
Step 1 of 5: aspartate kinase (EC 2.7.2.4). Genes: FAZ69_26570 (A0A4U1HUR8)
  L-aspartate + ATP = 4-phospho-L-aspartate + ADP [RHEA:23776]
Step 2 of 5: aspartate-semialdehyde dehydrogenase (EC 1.2.1.11). Genes: asd (FAZ69_00085, A0A4V5PJN9)
  L-aspartate 4-semialdehyde + phosphate + NADP(+) = 4-phospho-L-aspartate + NADPH + H(+) [RHEA:24284]
Step 4 of 5: homoserine kinase (EC 2.7.1.39). Genes: thrB (FAZ69_00310, A0A4U1IEQ4)
  L-homoserine + ATP = O-phospho-L-homoserine + ADP + H(+) [RHEA:13985]
Step 5 of 5: threonine synthase (EC 4.2.3.1). Genes: FAZ69_08615 (A0A4V5PJC4)
  O-phospho-L-homoserine + H2O = L-threonine + phosphate [RHEA:10840]

Not placed at a step:
Other members. Genes: FAZ69_15395 (A0A4U1I384), FAZ69_08610 (A0A4U1I9M6)
